Pathway: Cornified envelope formation - Lemur catta (Ring-tailed lemur)
KEGG pathway lcat04382
Organism: Lemur catta (Ring-tailed lemur) (Eukaryotes > Animals > Mammals > Primates)
Derived from the reference map by orthology, which does not show that the pathway is active here.
Class: Organismal Systems > Development and regeneration

Interactions and regulation (reference wiring, genes placed by orthology)
- Ultra-long-chain omega-hydroxy fatty acid binds the complex of KRT8 group (KRT8, KRT78, KRT79, KRT4, KRT3, KRT76, KRT1, KRT2, KRT75, KRT5, KRT71, KRT72, KRT74, KRT84, KRT7, KRT86, KRT80, KRT82, 123628543 [KRT2], 123639794 [KRT2], 123639800 [KRT2], 123639801 [KRT2], 123639802 [KRT2], 123639806 [KRT2], 123639809 [KRT2], 123639810 [KRT2], 123639812 [KRT2], 123640553 [KRT2]) + DSG1 group (DSG1, DSG2, DSG3, DSG4).

Genes
- SPTLC3 (123622204): LOW QUALITY PROTEIN: serine palmitoyltransferase 3 [K00654; EC 2.3.1.50]
- SPTLC2 (123646063): serine palmitoyltransferase 2 [K00654; EC 2.3.1.50]
- SPTLC1 (123646700): serine palmitoyltransferase 1 [K00654; EC 2.3.1.50]
- UGCG (123646538): ceramide glucosyltransferase [K00720; EC 2.4.1.80]
- GBA1 (123634063): lysosomal acid glucosylceramidase isoform X1 [K01201; EC 3.2.1.45]
- FURIN (123645109): furin [K01349; EC 3.4.21.75]
- CAPN1 (123641381): calpain-1 catalytic subunit [K01367; EC 3.4.22.52]
- BLMH (123620238): bleomycin hydrolase isoform X1 [K01372; EC 3.4.22.40]
- PADI6 (123634744): protein-arginine deiminase type-6 [K01481; EC 3.5.3.15]
- PADI3 (123635924): protein-arginine deiminase type-3 [K01481; EC 3.5.3.15]
- PADI1 (123635925): protein-arginine deiminase type-1 [K01481; EC 3.5.3.15]
- PADI2 (123635927): protein-arginine deiminase type-2 [K01481; EC 3.5.3.15]
- HAL (123639419): histidine ammonia-lyase isoform X1 [K01745; EC 4.3.1.3]
- PPP2R1A (123624632): serine/threonine-protein phosphatase 2A 65 kDa regulatory subunit A alpha isoform [K03456]
- PPP2R1B (123641707): serine/threonine-protein phosphatase 2A 65 kDa regulatory subunit A beta isoform isoform X1 [K03456]
- PPP2R2C (123622192): protein phosphatase 2, regulatory subunit B, gamma isoform X1 [K04354]
- PPP2R2A (123626639): serine/threonine-protein phosphatase 2A 55 kDa regulatory subunit B alpha isoform isoform X1 [K04354]
- PPP2R2B (123637931): serine/threonine-protein phosphatase 2A 55 kDa regulatory subunit B beta isoform isoform X1 [K04354]
- PPP2R2D (123650004): serine/threonine-protein phosphatase 2A 55 kDa regulatory subunit B delta isoform isoform X1 [K04354]
- PPP2CB (123626658): serine/threonine-protein phosphatase 2A catalytic subunit beta isoform [K04382; EC 3.1.3.16]
- 123633863: serine/threonine-protein phosphatase 2A catalytic subunit beta isoform-like [K04382; EC 3.1.3.16]
- PPP2CA (123637775): serine/threonine-protein phosphatase 2A catalytic subunit alpha isoform [K04382; EC 3.1.3.16]
- CASP14 (123636801): caspase-14 [K04401; EC 3.4.22.-]
- KDSR (123621874): 3-ketodihydrosphingosine reductase isoform X1 [K04708; EC 1.1.1.102]
- TGM1 (123650751): protein-glutamine gamma-glutamyltransferase K [K05619; EC 2.3.2.13]
- TGM3 (123622253): protein-glutamine gamma-glutamyltransferase E [K05620; EC 2.3.2.13]
- TGM5 (123630341): protein-glutamine gamma-glutamyltransferase 5 [K05622; EC 2.3.2.13]
- ABCA12 (123644041): glucosylceramide transporter ABCA12 [K05646]
- TJP1 (123645034): tight junction protein ZO-1 isoform X1 [K05701]
- CLDN5 (123626263): claudin-5 [K06087]
- CLDN23 (123626467): claudin-23 [K06087]
- CLDN2 (123628286): claudin-2 [K06087]
- CLDN34 (123628601): claudin-34 [K06087]
- 123629082: LOW QUALITY PROTEIN: claudin-34-like [K06087]
- CLDN18 (123629535): claudin-18 [K06087]
- CLDN11 (123630257): claudin-11 [K06087]
- CLDN1 (123630386): claudin-1 [K06087]
- CLDN14 (123630729): claudin-14 [K06087]
- CLDN15 (123631662): claudin-15 [K06087]
- CLDN9 (123632283): claudin-9 [K06087]
- CLDN6 (123632284): claudin-6 [K06087]
- CLDN3 (123632626): claudin-3 [K06087]
- CLDN4 (123632627): claudin-4 [K06087]
- CLDN20 (123633400): claudin-20 [K06087]
- CLDN19 (123634276): claudin-19 [K06087]
- CLDN22 (123638662): claudin-22 [K06087]
- 123638663: putative claudin-24 [K06087]
- CLDN25 (123641928): putative claudin-25 [K06087]
- CLDN16 (123641951): LOW QUALITY PROTEIN: claudin-16 [K06087]
- CLDN17 (123642641): claudin-17 [K06087]
- CLDN8 (123642648): claudin-8 [K06087]
- 123644335: uncharacterized protein LOC123644335 [K06087]
- CLDN12 (123647140): claudin-12 [K06087]
- CLDN7 (123650858): claudin-7 [K06087]
- OCLN (123648628): occludin [K06088]
- COL4A5 (123628143): collagen alpha-5(IV) chain isoform X1 [K06237]
- COL4A6 (123628302): collagen alpha-6(IV) chain [K06237]
- COL4A3 (123644098): collagen alpha-3(IV) chain [K06237]
- COL4A4 (123644099): collagen alpha-4(IV) chain [K06237]
- COL4A1 (123649315): collagen alpha-1(IV) chain [K06237]
- COL4A2 (123649345): collagen alpha-2(IV) chain [K06237]
- 123621656: laminin, alpha 3/5 [K06240]
- LAMA5 (123622511): LOW QUALITY PROTEIN: laminin subunit alpha-5 [K06240]
- LAMB3 (123626918): laminin subunit beta-3 [K06244]
- LAMC2 (123626869): laminin subunit gamma-2 [K06246]
- ITGA6 (123643937): integrin alpha-6 isoform X1 [K06485]
- ITGB4 (123650804): integrin beta-4 isoform X1 [K06525]
- DSG1 (123621575): desmoglein 1 [K07596]
- DSG2 (123621642): desmoglein-2 [K07597]
- DSG3 (123621494): desmoglein 3 [K07598]
- DSG4 (123621550): desmoglein 4 [K07599]
- DSC1 (123621553): desmocollin 1 [K07600]
- COL17A1 (123650243): collagen type XVII alpha [K07603]
- 123620874: keratin, type I cytoskeletal 24-like [K07604]
- KRT25 (123620875): keratin, type I cytoskeletal 25 [K07604]
- 123620880: keratin, type I cytoskeletal 24-like [K07604]
- KRT27 (123620882): keratin, type I cytoskeletal 27 [K07604]
- KRT28 (123620883): keratin, type I cytoskeletal 28 [K07604]
- KRT12 (123620884): keratin, type I cytoskeletal 12 [K07604]
- KRT10 (123620885): keratin, type I cytoskeletal 10 [K07604]
- KRT20 (123620887): keratin, type I cytoskeletal 20 [K07604]
- KRT23 (123620888): keratin, type I cytoskeletal 23 [K07604]
- KRT39 (123620889): keratin, type I cytoskeletal 39 [K07604]
- KRT40 (123620890): keratin, type I cytoskeletal 40 [K07604]
- 123620915: keratin, type I cuticular Ha3-I-like isoform X1 [K07604]
- 123620916: keratin, type I cuticular Ha3-I [K07604]
- 123620918: LOW QUALITY PROTEIN: keratin, type I cuticular Ha4-like [K07604]
- 123620919: keratin, type I cuticular Ha1 [K07604]
- 123620920: keratin, type I cuticular Ha8-like [K07604]
- KRT32 (123620921): keratin, type I cuticular Ha2 [K07604]
- KRT35 (123620922): keratin, type I cuticular Ha5 [K07604]
- KRT36 (123620923): keratin, type I cuticular Ha6 [K07604]
- KRT9 (123620924): keratin, type I cytoskeletal 9 [K07604]
- KRT14 (123620925): keratin, type I cytoskeletal 14 [K07604]
- KRT16 (123620926): keratin, type I cytoskeletal 16 [K07604]
- KRT15 (123620927): keratin, type I cytoskeletal 15 [K07604]
- KRT13 (123620928): keratin, type I cytoskeletal 13 [K07604]
- KRT17 (123620929): keratin, type I cytoskeletal 17 [K07604]
- KRT19 (123620930): keratin, type I cytoskeletal 19 [K07604]
- KRT26 (123621179): keratin, type I cytoskeletal 26 [K07604]
- 123621186: keratin, type I cuticular Ha7-like [K07604]
- 123621187: keratin, type I cuticular Ha7-like [K07604]
- 123621188: LOW QUALITY PROTEIN: keratin, type I cytoskeletal 42-like [K07604]
- 123625736: keratin, type I cytoskeletal 18-like [K07604]
- 123628703: LOW QUALITY PROTEIN: keratin, type I cytoskeletal 18-like [K07604]
- KRT18 (123639787): keratin, type I cytoskeletal 18 [K07604]
- 123639953: LOW QUALITY PROTEIN: keratin, type I cytoskeletal 18-like [K07604]
- 123640676: LOW QUALITY PROTEIN: keratin, type I cytoskeletal 18-like [K07604]
- 123644600: LOW QUALITY PROTEIN: keratin, type I cytoskeletal 18-like [K07604]
- 123628543: keratin, type II cytoskeletal 8-like [K07605]
- KRT8 (123639788): keratin, type II cytoskeletal 8 [K07605]
- KRT78 (123639789): keratin, type II cytoskeletal 78 [K07605]
- KRT79 (123639790): keratin, type II cytoskeletal 79 [K07605]
- KRT4 (123639791): keratin, type II cytoskeletal 4 [K07605]
- KRT3 (123639792): keratin, type II cytoskeletal 3 [K07605]
- KRT76 (123639793): keratin, type II cytoskeletal 2 oral isoform X1 [K07605]
- 123639794: keratin, type II cytoskeletal 1b-like [K07605]
- KRT1 (123639795): keratin, type II cytoskeletal 1 [K07605]
- KRT2 (123639796): keratin, type II cytoskeletal 2 epidermal [K07605]
- KRT75 (123639797): keratin, type II cytoskeletal 75 [K07605]
- KRT5 (123639799): keratin, type II cytoskeletal 5 isoform X1 [K07605]
- 123639800: keratin, type II cytoskeletal 6A-like [K07605]
- 123639801: keratin, type II cytoskeletal 6A [K07605]
- 123639802: keratin, type II cytoskeletal 73 [K07605]
- KRT71 (123639803): keratin, type II cytoskeletal 71 [K07605]
- KRT72 (123639804): keratin, type II cytoskeletal 72 isoform X1 [K07605]
- KRT74 (123639805): keratin, type II cytoskeletal 74 [K07605]
- 123639806: keratin, type II cytoskeletal 6A-like [K07605]
- KRT84 (123639807): keratin, type II cuticular Hb4 [K07605]
- 123639809: keratin, type II cuticular Hb5 [K07605]
- 123639810: keratin, type II cuticular 87 [K07605]
- KRT7 (123639811): keratin, type II cytoskeletal 7 [K07605]
- 123639812: LOW QUALITY PROTEIN: keratin, type II cuticular Hb1-like [K07605]
- KRT86 (123639813): keratin, type II cuticular Hb6 [K07605]
- KRT80 (123639814): keratin, type II cytoskeletal 80 isoform X1 [K07605]
- 123640553: keratin, type II cytoskeletal 2 oral-like [K07605]
- KRT82 (123640555): keratin, type II cuticular Hb2 [K07605]
- ALOX12B (123650918): arachidonate 12-lipoxygenase, 12R-type [K08021; EC 1.13.11.-]
- PRSS8 (123632694): prostasin isoform X1 [K08664; EC 3.4.21.-]
- ST14 (123641165): suppressor of tumorigenicity 14 protein [K08670; EC 3.4.21.109]
- PCSK6 (123644522): proprotein convertase subtilisin\/kexin type 6 isoform X1 [K08672; EC 3.4.21.-]
- EPHX2 (123626651): bifunctional epoxide hydrolase 2 isoform X1 [K08726; EC 3.3.2.10, 3.1.3.76]
- SLC27A1 (123639402): long-chain fatty acid transport protein 1 isoform X1 [K08745; EC 6.2.1.-]
- SLC27A4 (123646406): long-chain fatty acid transport protein 4 [K08745; EC 6.2.1.-]
- JUP (123620935): LOW QUALITY PROTEIN: junction plakoglobin [K10056]
- ELOVL1 (123634248): elongation of very long chain fatty acids protein 1 [K10247; EC 2.3.1.199]
- ELOVL4 (123633022): elongation of very long chain fatty acids protein 4 [K10249; EC 2.3.1.199]
- DSP (123638245): desmoplakin isoform X1 [K10381]
- DST (123632969): dystonin [K10382]
- EVPL (123620471): envoplakin [K10383]
- FLG (123634778): filaggrin [K10384]
- LORICRIN (123634624): loricrin [K10385]
- PPL (123632346): periplakin [K10386]
- PKP1 (123626931): plakophilin 1 [K10387]
- PLEC (123644883): plectin [K10388]
- PPP2R3B (123628382): serine/threonine-protein phosphatase 2A regulatory subunit B'' subunit beta isoform X1 [K11583]
- PPP2R3A (123629279): serine/threonine-protein phosphatase 2A regulatory subunit B'' subunit alpha isoform X1 [K11583]
- PPP2R3C (123650175): serine/threonine-protein phosphatase 2A regulatory subunit B'' subunit gamma [K11583]
- PPP2R5C (123622540): serine/threonine-protein phosphatase 2A 56 kDa regulatory subunit gamma isoform isoform X1 [K11584]
- PPP2R5A (123627069): serine/threonine-protein phosphatase 2A 56 kDa regulatory subunit alpha isoform isoform X1 [K11584]
- PPP2R5D (123631894): serine/threonine-protein phosphatase 2A 56 kDa regulatory subunit delta isoform [K11584]
- PPP2R5B (123641399): serine/threonine-protein phosphatase 2A 56 kDa regulatory subunit beta isoform isoform X1 [K11584]
- PPP2R5E (123648241): serine/threonine-protein phosphatase 2A 56 kDa regulatory subunit epsilon isoform isoform X1 [K11584]
- PKP2 (123639866): plakophilin-2 [K12642]
- ABHD5 (123623541): 1-acylglycerol-3-phosphate O-acyltransferase ABHD5 isoform X1 [K13699; EC 2.3.1.51]
- COL7A1 (123623310): collagen type VII alpha [K16628]
- PNPLA1 (123632080): LOW QUALITY PROTEIN: omega-hydroxyceramide transacylase [K16813; EC 2.3.1.296]
- GBA2 (123646155): LOW QUALITY PROTEIN: non-lysosomal glucosylceramidase [K17108; EC 3.2.1.45]
- 123624164: protein S100-A10-like [K17274]
- 123633235: protein S100-A10-like [K17274]
- S100A10 (123635135): protein S100-A10 [K17274]
- 123639509: protein S100-A10-like [K17274]
- 123644530: protein S100-A10-like [K17274]
- 123636949: ultra-long-chain fatty acid omega-hydroxylase [K17731; EC 1.14.14.177]
- TCHH (123634775): trichohyalin [K18626]
- ALOXE3 (123650919): LOW QUALITY PROTEIN: hydroperoxide isomerase ALOXE3 [K18684; EC 4.2.1.152, 5.4.4.7]
- S100A7 (123634630): protein S100-A7 [K21126]
- S100A8 (123634628): protein S100-A8 [K21127]
- S100A9 (123635139): protein S100-A9 [K21128]
- EPHX3 (123636835): epoxide hydrolase 3 isoform X1 [K22368; EC 3.3.2.10]
- CDSN (123631711): corneodesmosin [K23457]
- S100A1 (123633998): protein S100-A1 [K23758]
- S100A2 (123633990): protein S100-A2 [K23759]
- S100A3 (123633989): protein S100-A3 [K23760]
- S100A4 (123633988): protein S100-A4 [K23761]
- S100A5 (123633987): protein S100-A5 [K23762]
- S100A6 (123633986): protein S100-A6 [K23764]
- S100A13 (123633996): protein S100-A11/13 [K23765]
- S100A11 (123635137): protein S100-A11/13 [K23765]
- S100A12 (123634627): protein S100-A12 [K23766]
- S100A16 (123633991): protein S100-A16 [K23768]
- TCHHL1 (123634599): trichohyalin-like protein 1 [K23769]
- SDR9C7 (123639630): short-chain dehydrogenase/reductase family 9C member 7 [K24425; EC 1.1.1.-]
- ASPRV1 (123637012): retroviral-like aspartic protease 1 [K24552; EC 3.4.23.-]
- CERS3 (123644504): ceramide synthase 3 [K24622; EC 2.3.1.297, 2.3.1.298]
- IVL (123634614): involucrin [K28330]
- SPRR4 (123634616): small proline-rich protein 4 [K28331]
- 123634618: cornifin-like [K28331]
- 123634619: small proline-rich protein 2E [K28331]
- 123634620: small proline-rich protein 2I-like [K28331]
- 123634605: late cornified envelope protein 2A-like [K28332]
- 123634610: late cornified envelope protein 1C [K28332]
- KAZN (123635965): kazrin [K28344]
- PKP3 (123642980): plakophilin 3 [K28841]
